DNA damage response > photoreactivation
Durio zibethinus, MapMan bin assignment (PLAZA 5.0)

Identifier: 14.9
Parent bin: DNA damage response
Child terms with annotated genes: DNA damage response > photoreactivation > 6-4-type photolyase (UVR3) (1); DNA damage response > photoreactivation > class II photolyase (PHR1) (1)

DNA damage response > photoreactivation > 6-4-type photolyase (UVR3) (1):
Duzib235G0345

DNA damage response > photoreactivation > class II photolyase (PHR1) (1):
- Duzib205G0406
